Cryptococcus neoformans var. grubii H99 (sysyboom/iCNG99): Histidine metabolism
Organism: Cryptococcus neoformans
29 reactions and 19 genes.

1. Phosphoribosyl-ATP pyrophosphohydrolase, EC 3.6.1.31
   H2O + 1-(5-Phospho-D-ribosyl)-ATP → Phosphoribosyl-AMP + H+ + Diphosphate  (cytoplasm)
   Genes: CNAG_06830
   Note: homology;annotation

2. 1-(5-phospho-D-ribosyl)-AMP 1,6-hydrolase, EC 3.5.4.19
   Phosphoribosyl-AMP + H2O → 5-(5-Phospho-D-ribosylaminoformimino)-1-(5-phosphoribosyl)-imidazole-4-carboxamide  (cytoplasm)
   Genes: CNAG_06830
   Note: homology;annotation

3. N-(5'-phospho-D-ribosylformimino)-5-amino-1- (5''-phospho-D-ribosyl)-4-imidazolecarboxamide ketol-isomerase;, EC 5.3.1.16
   5-(5-Phospho-D-ribosylaminoformimino)-1-(5-phosphoribosyl)-imidazole-4-carboxamide → N-(5'-Phospho-D-1'-ribulosylformimino)-5-amino-1-(5''-phospho-D-ribosyl)-4-imidazolecarboxamide  (cytoplasm)
   Genes: CNAG_03646
   Note: homology;annotation

4. 5-[(5-phospho-1-deoxy-D-ribulos-1-ylamino)methylideneamino]-1-(5-phospho-beta-D-ribosyl)imidazole-4-carboxamide D-erythro-1-(imidazol-4-yl)glycerol 3-phosphate-lyase (L-glutamine-hydrolysing; 5-amino-1-(5-phospho-beta-D-ribosyl)imidazole-4-carboxamide-forming), EC 4.3.2.10
   N-(5'-Phospho-D-1'-ribulosylformimino)-5-amino-1-(5''-phospho-D-ribosyl)-4-imidazolecarboxamide + L-Glutamine → L-Glutamate + D-erythro-1-(Imidazol-4-yl)glycerol 3-phosphate + 1-(5'-Phosphoribosyl)-5-amino-4-imidazolecarboxamide  (cytoplasm)
   Genes: CNAG_00743
   Note: homology;annotation

5. 5-Amino-2-oxopentanoate:2-oxoglutarate aminotransferase, EC 2.6.1.9
   L-Histidinol phosphate + 2-Oxoglutarate ⇌ L-Glutamate + 3-(Imidazol-4-yl)-2-oxopropyl phosphate  (cytoplasm)
   Genes: CNAG_03812
   Note: homology;annotation

6. D-erythro-1-(Imidazol-4-yl)glycerol 3-phosphate hydro-lyase, EC 4.2.1.19
   D-erythro-1-(Imidazol-4-yl)glycerol 3-phosphate → H2O + 3-(Imidazol-4-yl)-2-oxopropyl phosphate  (cytoplasm)
   Genes: CNAG_05509
   Note: homology;annotation;merlin

7. Imidazole acetaldehyde:NAD+ oxidoreductase, EC 1.2.1.3
   NAD+ + Imidazole-4-acetaldehyde + H2O → NADH + Imidazole-4-acetate + 2 H+  (mitochondria)
   Genes: CNAG_06010 or CNAG_06018 or CNAG_01078 or CNAG_00735 or CNAG_05113 or CNAG_06628
   Note: homology;annotation

8. N-methylhistamine:oxygen oxidoreductase (deaminating), EC 1.4.3.4, 1.4.3.22
   Oxygen + N-Methylhistamine + H2O → Methylimidazole acetaldehyde + Hydrogen peroxide + Ammonia  (cytoplasm)
   Genes: CNAG_05027
   Note: homology;annotation

9. 3-Methylimidazole acetaldehyde:NAD+ oxidoreductase, EC 1.2.1.5
   NAD+ + Methylimidazole acetaldehyde + H2O → NADH + Methylimidazoleacetic acid + 2 H+  (cytoplasm)
   Genes: CNAG_06010 or CNAG_06018

10. S-adenosyl-L-methionine:L-histidine Nalpha-methyltransferase, EC 2.1.1.44
   3 S-Adenosyl-L-methionine + L-Histidine → 3 S-Adenosyl-L-homocysteine + Hercynine + 3 H+  (nucleus)
   Genes: CNAG_04737
   Note: homology;annotation

11. hercynine,L-cysteine:oxygen [S-(hercyn-2-yl)-L-cysteine S-oxide-forming], EC 1.21.3.10
   Oxygen + L-Cysteine + Hercynine + H+ → S-(Hercyn-2-yl)-L-cysteine S-oxide + H2O  (nucleus)
   Genes: CNAG_04737
   Note: homology;annotation

12. L-histidinol-phosphate phosphohydrolase, EC 3.1.3.15
   L-Histidinol phosphate + H2O → Orthophosphate + L-Histidinol  (cytoplasm)
   Genes: CNAG_02861
   Note: homology;annotation

13. L-Histidinol:NAD+ oxidoreductase, EC 1.1.1.23
   NAD+ + L-Histidinol ⇌ NADH + L-Histidinal + H+  (cytoplasm)
   Genes: CNAG_06830
   Note: homology;annotation

14. L-histidinal:NAD+ oxidoreductase, EC 1.1.1.23
   NAD+ + L-Histidinal + H2O → NADH + L-Histidine + 2 H+  (cytoplasm)
   Genes: CNAG_06830
   Note: homology;annotation

15. S-adenosyl-L-methionine:L-histidine Nalpha-methyltransferase, EC 2.1.1.44
   3 S-Adenosyl-L-methionine + L-Histidine → 3 S-Adenosyl-L-homocysteine + Hercynine + 3 H+  (cytoplasm)
   Genes: CNAG_04737
   Note: homology;annotation

16. hercynine,L-cysteine:oxygen [S-(hercyn-2-yl)-L-cysteine S-oxide-forming], EC 1.21.3.10
   Oxygen + L-Cysteine + Hercynine + H+ → S-(Hercyn-2-yl)-L-cysteine S-oxide + H2O  (cytoplasm)
   Genes: CNAG_04737
   Note: homology;annotation

17. S-(hercyn-2-yl)-L-cysteine-S-oxide ergothioneine-lyase (deaminating; pyruvate-forming), EC 4.4.1.36
   S-(Hercyn-2-yl)-L-cysteine S-oxide + Reduced acceptor → Pyruvate + Ergothioneine + Ammonia + Acceptor  (cytoplasm)
   Genes: CNAG_06036
   Note: homology;annotation

18. L-histidine carboxy-lyase (histamine-forming), EC 4.1.1.22
   L-Histidine + H+ → Histamine + CO2  (cytoplasm)
   Genes: CNAG_00966

19. 1H-Imidazole-4-ethanamine:oxygen oxidoreductase (deaminating) (copper-containing), EC 1.4.3.22
   Oxygen + Histamine + H2O → Imidazole-4-acetaldehyde + Hydrogen peroxide + Ammonia  (cytoplasm)
   Note: biomassgapfill

20. Imidazole acetaldehyde:NAD+ oxidoreductase, EC 1.2.1.3
   NAD+ + Imidazole-4-acetaldehyde + H2O → NADH + Imidazole-4-acetate + 2 H+  (cytoplasm)
   Genes: CNAG_06010 or CNAG_06018 or CNAG_01078 or CNAG_00735 or CNAG_05113 or CNAG_06628
   Note: homology;annotation

21. imidazole-4-acetate,NADH:oxygen oxidoreductase (5-hydroxylating), EC 1.14.13.5
   Oxygen + NADH + Imidazole-4-acetate + H+ → NAD+ + H2O + 4-Imidazolone-5-acetate  (cytoplasm)
   Note: biomassgapfill

22. rxn02942, EC 3.5.2.-
   H2O + 4-Imidazolone-5-acetate → N-Formimino-L-aspartate  (cytoplasm)
   Note: biomassgapfill

23. N-Formimino-L-aspartate iminohydrolase, EC 3.5.3.5
   N-Formimino-L-aspartate + H2O → N-Formyl-L-aspartate + H+ + Ammonia  (cytoplasm)
   Note: biomassgapfill

24. N-Formyl-L-aspartate amidohydrolase, EC 3.5.1.8, 3.5.1.15
   N-Formyl-L-aspartate + H2O + H+ → L-Aspartate + Formate  (cytoplasm)
   Note: biomassgapfill

25. L-histidinol-phosphate phosphohydrolase, EC 3.1.3.15
   L-Histidinol phosphate + H2O → Orthophosphate + L-Histidinol  (nucleus)
   Genes: CNAG_02861
   Note: homology;annotation

26. 1-(5-phospho-D-ribosyl)-ATP:diphosphate phospho-alpha-D-ribosyl-transferase, EC 2.4.2.17
   H+ + Diphosphate + 1-(5-Phospho-D-ribosyl)-ATP ⇌ ATP + 5-Phospho-alpha-D-ribose 1-diphosphate  (cytoplasm)
   Genes: CNAG_01021
   Note: homology;annotation

27. S-adenosyl-L-methionine:carnosine N-methyltransferase, EC 2.1.1.22
   S-Adenosyl-L-methionine + Carnosine → S-Adenosyl-L-homocysteine + H+ + beta-Alanyl-N(pi)-methyl-L-histidine  (cytoplasm)
   Genes: CNAG_00739
   Note: homology;annotation

28. beta-alanyl-N(pi)-methyl-L-histidine hydrolase;, EC 3.4.13.5, 3.4.13.20
   H2O + H+ + beta-Alanyl-N(pi)-methyl-L-histidine → N(pi)-Methyl-L-histidine + beta-Alanine  (cytoplasm)
   Genes: CNAG_00176

29. Nalpha-(beta-alanyl)-L-histidine hydrolase, EC 3.4.13.18, 3.4.13.20
   H2O + H+ + Carnosine → L-Histidine + beta-Alanine  (cytoplasm)
   Genes: CNAG_00176